Tetrahydrofolylpolyglutamate biosynthesis in Papaver somniferum

Class: Cofactor biosynthesis. Proteins placed by automatic annotation (unreviewed entries).

Member: tetrahydrofolate synthase (EC 6.3.2.17). Genes: C5167_009624 (A0A4Y7JXX3), C5167_046998 (A0A4Y7LHM0)
  (6S)-5,6,7,8-tetrahydrofolyl-(gamma-L-Glu)(n) + L-glutamate + ATP = (6S)-5,6,7,8-tetrahydrofolyl-(gamma-L-Glu)(n+1) + ADP + phosphate + H(+) [RHEA:10580]
